Glycolysis / Gluconeogenesis in Pontibacillus litoralis JSM 072002
Subsystem of EMBL GEMs Pontibacillus litoralis JSM 072002, a genome-scale metabolic model of Pontibacillus litoralis JSM 072002. It holds 21 reactions and 29 genes.
The model file names no subsystems; reactions are grouped by the subsystem or pathway that their identifiers have in BiGG, VMH, KEGG or MetaCyc, so a group may be only a fragment of its pathway.

- Ethanol + NADP+ <-> Acetaldehyde + H+ + NADPH in the cytosol. Alcohol dehydrogenase (ethanol, NADP) (EC 1.1.1.1, 1.1.1.184, 1.1.1.2), encoded by WP_036834979.1.
- D-Glycerate 2-phosphate <-> H2O + Phosphoenolpyruvate in the cytosol. Enolase (EC 4.2.1.11), encoded by WP_036834719.1.
- ADP + H+ + Phosphoenolpyruvate -> ATP + Pyruvate in the cytosol. Pyruvate kinase (EC 2.7.1.40), encoded by WP_036831439.1.
- L-Lactate + NAD+ <-> H+ + NADH + Pyruvate in the cytosol. L-lactate dehydrogenase (EC 1.1.1.27), encoded by WP_036830939.1.
- CoA + NAD+ + Pyruvate -> Acetyl-CoA + CO2 + NADH in the cytosol. Pyruvate dehydrogenase (EC 2.3.1.12), encoded by (WP_036830778.1 and WP_036830779.1 and WP_036830781.1) or (WP_036830778.1 and WP_036830779.1 and WP_036830781.1 and WP_036830783.1).
- NAD+ + Dihydrolipolprotein -> H+ + NADH + Lipoylprotein in the cytosol. Glycine-cleavage complex (EC 1.8.1.4), encoded by WP_036830778.1.
- D-Glycerate 2-phosphate <-> 3-Phospho-D-glycerate in the cytosol. Phosphoglycerate mutase (EC 5.4.2.12), encoded by WP_036833256.1.
- D-Fructose 1,6-bisphosphate <-> Dihydroxyacetone phosphate + Glyceraldehyde 3-phosphate in the cytosol. Fructose-bisphosphate aldolase (EC 4.1.2.13), encoded by WP_036834448.1 or WP_036835306.1.
- Dihydroxyacetone phosphate <-> Glyceraldehyde 3-phosphate in the cytosol. Triose-phosphate isomerase (EC 5.3.1.1), encoded by WP_036834717.1.
- Glyceraldehyde 3-phosphate + NAD+ + Phosphate <-> 3-Phospho-D-glyceroyl phosphate + H+ + NADH in the cytosol. Glyceraldehyde-3-phosphate dehydrogenase (EC 1.2.1.59), encoded by WP_036834714.1.
- 3-Phospho-D-glyceroyl phosphate + H+ + NADPH -> Glyceraldehyde 3-phosphate + NADP+ + Phosphate in the cytosol. Glyceraldehyde-3-phosphate dehydrogenase (NAD(P)+) (phosphorylating) (EC 1.2.1.59), encoded by WP_036831404.1.
- D-Fructose 1,6-bisphosphate + H2O -> D-Fructose 6-phosphate + Phosphate in the cytosol. Fructose-bisphosphatase (EC 3.1.3.11), encoded by WP_036834125.1 or WP_036834444.1.
- ATP + D-Fructose 6-phosphate -> ADP + D-Fructose 1,6-bisphosphate + H+ in the cytosol. Phosphofructokinase (EC 2.7.1.11), encoded by WP_036831442.1.
- D-Glucose 6-phosphate <-> D-Fructose 6-phosphate in the cytosol. Glucose-6-phosphate isomerase (EC 5.3.1.9), encoded by WP_036834168.1.
- D-Glucose 6-phosphate + H2O -> D-Glucose + Phosphate in the cytosol. Glucose-6-phosphate phosphatase (EC 3.1.3.9), encoded by WP_036832406.1 or WP_036834828.1.
- ATP + D-Glucose -> ADP + D-Glucose 6-phosphate + H+ in the cytosol. Hexokinase (D-glucose:ATP) (EC 2.7.1.2), encoded by WP_036830928.1.
- Glycogen -> Branching glycogen in the cytosol. 1,4-alpha-glucan branching enzyme (glycogen -> bglycogen) (EC 2.4.1.18), encoded by WP_084600237.1.
- Branching glycogen -> Glycogen in the cytosol. Glycogen debranching enzyme (bglycogen -> glycogen) (EC 2.4.1.18), no gene assigned.
- Glycogen + Phosphate -> D-Glucose 1-phosphate in the cytosol. Glycogen phosphorylase, encoded by WP_036834821.1 or WP_084600237.1.
- ATP + D-Glucose 1-phosphate + H+ -> ADPglucose + Diphosphate in the cytosol. Glucose-1-phosphate adenylyltransferase (EC 2.7.7.27), encoded by WP_036834626.1 or WP_036834809.1 or WP_036834816.1.
- ADPglucose -> ADP + Glycogen + H+ in the cytosol. Glycogen synthase (ADPGlc) (EC 2.4.1.21), encoded by WP_036832895.1 or WP_036834819.1 or WP_084600116.1.

Genes: WP_036834979.1, WP_036834719.1, WP_036834448.1, WP_036835306.1, WP_036834125.1, WP_036834444.1, WP_036832406.1, WP_036834828.1, WP_036834714.1, WP_036831404.1, WP_036830778.1, WP_084600237.1, WP_036834821.1, WP_036832895.1, WP_036834819.1, WP_084600116.1, WP_036834626.1, WP_036834809.1, WP_036834816.1, WP_036830928.1, WP_036830939.1, WP_036830779.1, WP_036830781.1, WP_036830783.1, WP_036831442.1, WP_036834168.1, WP_036833256.1, WP_036831439.1, WP_036834717.1